Glycerolipid metabolism - Acidaminococcus intestini
KEGG pathway ain00561
Organism: Acidaminococcus intestini (Prokaryotes > Bacteria > other Bacillota > Acidaminococcus)
Projected from a reference pathway through KEGG orthologs, so not all of it need apply to this organism.
Class: Metabolism > Lipid metabolism

[Reactions]
- 1-Acyl-sn-glycerol 3-phosphate => Phosphatidate. Phosphatidate + CoA <=> 1-Acyl-sn-glycerol 3-phosphate + Acyl-CoA (R02241, EC 2.3.1.51). Catalysed by 1-acyl-sn-glycerol-3-phosphate acyltransferase: plsC (Acin_1169).
- Acyl phosphate + sn-Glycerol 3-phosphate => 1-Acyl-sn-glycerol 3-phosphate. Acyl phosphate + sn-Glycerol 3-phosphate <=> 1-Acyl-sn-glycerol 3-phosphate + Orthophosphate (R12241, EC 2.3.1.275). Catalysed by acyl phosphate:glycerol-3-phosphate acyltransferase: plsY (Acin_1165).
- D-Glyceraldehyde <=> D-Glycerate. D-Glyceraldehyde + NAD+ + H2O <=> D-Glycerate + NADH + H+ (R01752, EC 1.2.1.3). Catalysed by aldehyde dehydrogenase (NAD+): Acin_0724, Acin_2364.
- D-Glycerate => 2-Phospho-D-glycerate. D-Glycerate + ATP <=> 2-Phospho-D-glycerate + ADP (R08572, EC 2.7.1.165). Catalysed by glycerate 2-kinase: ttuD (Acin_0052).
- Acyl-[acyl-carrier protein] => Acyl phosphate. Acyl-[acyl-carrier protein] + Orthophosphate <=> Acyl phosphate + Acyl-carrier protein (R12240, EC 2.3.1.274). Catalysed by phosphate acyltransferase: plsX (Acin_1625).
